Organism: Ananas comosus
Source: MapMan bin assignment (PLAZA 5.0)

Genes assigned to this bin (1):
- LOC109715758 (myb-like protein L)

MapMan bin: RNA biosynthesis > RNA polymerase II-dependent transcription > transcription initiation > SNAP snRNA transcription factor complex > component SNAPC4
Identifier: 15.3.3.7.3
Parent bin: RNA biosynthesis > RNA polymerase II-dependent transcription > transcription initiation > SNAP snRNA transcription factor complex
